UDP-alpha-D-glucuronate biosynthesis in Zavarzinia compransoris

Class: Nucleotide-sugar biosynthesis. Proteins placed by automatic annotation (unreviewed entries).

Sub-pathway: UDP-alpha-D-glucuronate from UDP-alpha-D-glucose
Step 1 of 1: UDP-glucose 6-dehydrogenase (EC 1.1.1.22). Genes: DKG75_01180 (A0A317EA99)
  UDP-alpha-D-glucose + 2 NAD(+) + H2O = UDP-alpha-D-glucuronate + 2 NADH + 3 H(+) [RHEA:23596]
